L-valine biosynthesis in Paenibacillus oryzisoli

Class: Amino-acid biosynthesis. Proteins placed by automatic annotation (unreviewed entries).

Sub-pathway: L-valine from pyruvate
Step 1 of 4: acetolactate synthase (EC 2.2.1.6). Genes: A8708_02475 (A0A198A7I2), A8708_02470 (A0A198A7Q2)
  2 pyruvate + H(+) = (2S)-2-acetolactate + CO2 [RHEA:25249]
Step 2 of 4: ketol-acid reductoisomerase (NADP(+)) (EC 1.1.1.86); ketol-acid reductoisomerase [NAD(P)(+)] (EC 1.1.1.383). Genes: ilvC (A8708_02465, A0A198A7M3)
  (2R)-2,3-dihydroxy-3-methylbutanoate + NADP(+) = (2S)-2-acetolactate + NADPH + H(+) [RHEA:22068]
  (2R,3R)-2,3-dihydroxy-3-methylpentanoate + NADP(+) = (S)-2-ethyl-2-hydroxy-3-oxobutanoate + NADPH + H(+) [RHEA:13493]
Step 3 of 4: dihydroxy-acid dehydratase (EC 4.2.1.9). Genes: ilvD (A8708_04085, A0A198A2K8)
  (2R)-2,3-dihydroxy-3-methylbutanoate = 3-methyl-2-oxobutanoate + H2O [RHEA:24809]
  (2R,3R)-2,3-dihydroxy-3-methylpentanoate = (S)-3-methyl-2-oxopentanoate + H2O [RHEA:27694]
Step 3 of 4: dihydroxy-acid dehydratase (EC 4.2.1.9). Genes: ilvD (A8708_04660, A0A198A1A6)
  (2R,3R)-2,3-dihydroxy-3-methylpentanoate = (S)-3-methyl-2-oxopentanoate + H2O [RHEA:27694]
  (2R)-2,3-dihydroxy-3-methylbutanoate = 3-methyl-2-oxobutanoate + H2O [RHEA:24809]
Step 4 of 4: branched-chain-amino-acid transaminase (EC 2.6.1.42). Genes: A8708_21305 (A0A198A885)
  L-isoleucine + 2-oxoglutarate = (S)-3-methyl-2-oxopentanoate + L-glutamate [RHEA:24801]
  L-leucine + 2-oxoglutarate = 4-methyl-2-oxopentanoate + L-glutamate [RHEA:18321]
  L-valine + 2-oxoglutarate = 3-methyl-2-oxobutanoate + L-glutamate [RHEA:24813]
